# Selenocompound metabolism - Roseobacter fucihabitans
KEGG pathway rfu00450
Organism: Roseobacter fucihabitans (Prokaryotes > Bacteria > Alphaproteobacteria > Roseobacter)
The steps and any description are KEGG's general ones. This genome's genes are matched to them by orthology.
Class: Metabolism > Metabolism of other amino acids

## Reactions
L-Selenocysteine => L-Alanine + Hydrogen selenide. L-Selenocysteine + Reduced acceptor <=> Hydrogen selenide + L-Alanine + Acceptor (R03599, EC 4.4.1.16). Catalysed by cysteine desulfurase / selenocysteine lyase: sufS (ROLI_021020), csd_2 (ROLI_028240).
Selenate => Adenylyl selenate. ATP + Selenate <=> Diphosphate + Adenylyl selenate (R04929, EC 2.7.7.4). Catalysed by sulfate adenylyltransferase: sat_cysC (ROLI_046150).
L-Selenocysteine => L-Selenocystathionine. O-Phosphorylhomoserine + L-Selenocysteine <=> L-Selenocystathionine + Orthophosphate (R04944, EC 2.5.1.48). Catalysed by cystathionine gamma-synthase: mgl (ROLI_020670).
L-Selenocystathionine => Selenohomocysteine. L-Selenocystathionine + H2O <=> Selenohomocysteine + Ammonia + Pyruvate (R04941, EC 4.4.1.13). Catalysed by cysteine-S-conjugate beta-lyase: patB (ROLI_004440).
Selenohomocysteine => L-Selenomethionine. Selenohomocysteine + 5-Methyltetrahydropteroyltri-L-glutamate <=> L-Selenomethionine + Tetrahydropteroyltri-L-glutamate (R09365, EC 2.1.1.13, 2.1.1.14). Catalysed by 5-methyltetrahydrofolate--homocysteine methyltransferase: ROLI_022060, metH_1 (ROLI_023900); 5-methyltetrahydropteroyltriglutamate--homocysteine methyltransferase: ROLI_032220.
L-Selenomethionine => Selenomethionyl-tRNA(Met). ATP + L-Selenomethionine + tRNA(Met) <=> AMP + Diphosphate + Selenomethionyl-tRNA(Met) (R04773, EC 6.1.1.10). Catalysed by methionyl-tRNA synthetase: metG (ROLI_014820).
L-Selenocysteine => L-Selenocystathionine. O-Succinyl-L-homoserine + L-Selenocysteine <=> L-Selenocystathionine + Succinate (R04946, EC 2.5.1.48). Catalysed by cystathionine gamma-synthase: mgl.
Selenite => Hydrogen selenide. Hydrogen selenide + 3 NADP+ + 3 H2O <=> Selenite + 3 NADPH + 5 H+ (R03596, EC 1.8.1.9). Catalysed by thioredoxin reductase (NADPH): trxB (ROLI_007390), ROLI_026440.
Methylselenic acid => Methaneselenol. 2 NADPH + 2 H+ + Methylselenic acid <=> 2 NADP+ + 2 H2O + Methaneselenol (R09372, EC 1.8.1.9). Catalysed by thioredoxin reductase (NADPH): trxB, ROLI_026440.
